Organism: Magnolia biondii
Source: MapMan bin assignment (PLAZA 5.0)

Genes assigned to this bin (1):
- MBI16_g23736_MAGBIO

MapMan bin: Cell cycle organisation > germline development > embryogenesis > regulatory factor (GEX3)
Identifier: 13.7.4.2
Parent bin: Cell cycle organisation > germline development > embryogenesis
